# Styrene degradation - Amycolatopsis rhabdoformis
KEGG pathway arhd00643
Organism: Amycolatopsis rhabdoformis (Prokaryotes > Bacteria > Actinomycetota > Amycolatopsis)
Derived from the reference map by orthology, which does not show that the pathway is active here.
Only part of this genome's gene assignments is listed here.
Class: Metabolism > Xenobiotics biodegradation and metabolism

## Reactions
4-Fumarylacetoacetate => Fumarate + Acetoacetate. Acetoacetate + Fumarate <=> 4-Fumarylacetoacetate + H2O (R01364, EC 3.7.1.2). Catalysed by fumarylacetoacetase: fahA (VSH64_10325), fahA (VSH64_19990).
Acrylonitrile => Acrylamide. Acrylamide <=> Acrylonitrile + H2O (R05379, EC 4.2.1.84). Catalysed by nitrile hydratase subunit alpha: nthA (VSH64_26155); nitrile hydratase subunit beta: nthB (VSH64_26160).
3-Vinylcatechol => 2-Hydroxy-6-oxoocta-2,4,7-trienoate. 3-Vinylcatechol + Oxygen <=> 2-Hydroxy-6-oxoocta-2,4,7-trienoate (R05404, EC 1.13.11.2). Catalysed by catechol 2,3-dioxygenase: VSH64_25890.
Phenylacetonitrile => 2-Phenylacetamide. Phenylacetonitrile + H2O <=> 2-Phenylacetamide (R07854, EC 4.2.1.84). Catalysed by nitrile hydratase subunit alpha: nthA; nitrile hydratase subunit beta: nthB.
Phenylacetonitrile => Phenylacetic acid. Phenylacetonitrile + 2 H2O <=> Phenylacetic acid + Ammonia (R07855, EC 3.5.5.1). Catalysed by nitrilase: VSH64_38710.
